Clusters of the STRING functional association network
Organism: Psychrobacter pasteurii

DNA repair, and DNA replication: pcrA (ATP-dependent DNA helicase PcrA); SJM36092.1 (DNA polymerase III subunit delta); recN (DNA repair protein RecN); xerD (Tyrosine recombinase XerD); holC (DNA polymerase III subunit chi); alkA (DNA-3-methyladenine glycosylase 2); recR (Recombination protein RecR); ogt (Methylated-DNA--protein-cysteine methyltransferase); recA (Recombinase A); recX (Regulatory protein RecX); rep (ATP-dependent DNA helicase Rep); dnaQ (DNA polymerase III subunit epsilon); nth (Endonuclease III); gyrA (DNA gyrase subunit A); sbcD (Nuclease SbcCD subunit D); sbcC (Nuclease SbcCD subunit C); parC (DNA topoisomerase 4 subunit A); xerC (Tyrosine recombinase XerC); polA (DNA polymerase I); xthA (Exodeoxyribonuclease III); dnaE (DNA polymerase III subunit alpha); mfd (Transcription-repair-coupling factor); rnhB (Ribonuclease HII); mutS (DNA mismatch repair protein MutS); recG (ATP-dependent DNA helicase RecG); radA (Hypothetical protein); mutL (DNA mismatch repair protein MutL); recJ (Single-stranded-DNA-specific exonuclease RecJ); uvrB (UvrABC system protein B); dnaG (DNA primase); ftsK (DNA translocase FtsK); SJM37653.1 (Hypothetical protein); comM (Competence protein ComM); dnaA (Chromosomal replication initiator protein DnaA); dnaN (DNA polymerase III subunit beta); recF (DNA replication and repair protein RecF); gyrB (DNA gyrase subunit B); dnaB (Replicative DNA helicase); recO (DNA repair protein RecO); priA (Primosomal protein N); exoX (Exodeoxyribonuclease 10); holB (DNA polymerase III subunit delta'); parB (Putative chromosome-partitioning protein ParB); parA (Chromosome partitioning protein ParA); rsmG (Ribosomal RNA small subunit methyltransferase G); ung (Uracil-DNA glycosylase); parE (DNA topoisomerase 4 subunit B); uvrC (UvrABC system protein C); uvrA (UvrABC system protein A); ssb (Single-stranded DNA-binding protein); dnaX (DNA polymerase III subunit tau); ruvB (Holliday junction ATP-dependent DNA helicase RuvB); ruvC (Crossover junction endodeoxyribonuclease RuvC); ruvA (Holliday junction ATP-dependent DNA helicase RuvA); yacG (DNA gyrase inhibitor YacG); mutY (A/G-specific adenine glycosylase); SJM38435.1 (Hypothetical protein); lexA (LexA repressor); dinB_2 (DNA polymerase IV)
DNA repair, and DNA replication: pcrA (ATP-dependent DNA helicase PcrA); SJM36092.1 (DNA polymerase III subunit delta); recN (DNA repair protein RecN); xerD (Tyrosine recombinase XerD); holC (DNA polymerase III subunit chi); recR (Recombination protein RecR); recA (Recombinase A); recX (Regulatory protein RecX); rep (ATP-dependent DNA helicase Rep); dnaQ (DNA polymerase III subunit epsilon); gyrA (DNA gyrase subunit A); sbcD (Nuclease SbcCD subunit D); sbcC (Nuclease SbcCD subunit C); parC (DNA topoisomerase 4 subunit A); xerC (Tyrosine recombinase XerC); polA (DNA polymerase I); dnaE (DNA polymerase III subunit alpha); mfd (Transcription-repair-coupling factor); rnhB (Ribonuclease HII); mutS (DNA mismatch repair protein MutS); recG (ATP-dependent DNA helicase RecG); radA (Hypothetical protein); mutL (DNA mismatch repair protein MutL); recJ (Single-stranded-DNA-specific exonuclease RecJ); uvrB (UvrABC system protein B); dnaG (DNA primase); ftsK (DNA translocase FtsK); SJM37653.1 (Hypothetical protein); comM (Competence protein ComM); dnaA (Chromosomal replication initiator protein DnaA); dnaN (DNA polymerase III subunit beta); recF (DNA replication and repair protein RecF); gyrB (DNA gyrase subunit B); dnaB (Replicative DNA helicase); recO (DNA repair protein RecO); priA (Primosomal protein N); exoX (Exodeoxyribonuclease 10); holB (DNA polymerase III subunit delta'); parB (Putative chromosome-partitioning protein ParB); parA (Chromosome partitioning protein ParA); rsmG (Ribosomal RNA small subunit methyltransferase G); parE (DNA topoisomerase 4 subunit B); uvrC (UvrABC system protein C); uvrA (UvrABC system protein A); ssb (Single-stranded DNA-binding protein); dnaX (DNA polymerase III subunit tau); ruvB (Holliday junction ATP-dependent DNA helicase RuvB); ruvC (Crossover junction endodeoxyribonuclease RuvC); ruvA (Holliday junction ATP-dependent DNA helicase RuvA); yacG (DNA gyrase inhibitor YacG); lexA (LexA repressor); dinB_2 (DNA polymerase IV)
DNA repair, and DNA replication: pcrA (ATP-dependent DNA helicase PcrA); SJM36092.1 (DNA polymerase III subunit delta); recN (DNA repair protein RecN); xerD (Tyrosine recombinase XerD); holC (DNA polymerase III subunit chi); recR (Recombination protein RecR); recA (Recombinase A); recX (Regulatory protein RecX); rep (ATP-dependent DNA helicase Rep); dnaQ (DNA polymerase III subunit epsilon); sbcD (Nuclease SbcCD subunit D); sbcC (Nuclease SbcCD subunit C); xerC (Tyrosine recombinase XerC); polA (DNA polymerase I); dnaE (DNA polymerase III subunit alpha); mfd (Transcription-repair-coupling factor); rnhB (Ribonuclease HII); mutS (DNA mismatch repair protein MutS); recG (ATP-dependent DNA helicase RecG); radA (Hypothetical protein); mutL (DNA mismatch repair protein MutL); recJ (Single-stranded-DNA-specific exonuclease RecJ); uvrB (UvrABC system protein B); dnaG (DNA primase); ftsK (DNA translocase FtsK); SJM37653.1 (Hypothetical protein); comM (Competence protein ComM); dnaA (Chromosomal replication initiator protein DnaA); dnaN (DNA polymerase III subunit beta); recF (DNA replication and repair protein RecF); dnaB (Replicative DNA helicase); recO (DNA repair protein RecO); priA (Primosomal protein N); exoX (Exodeoxyribonuclease 10); holB (DNA polymerase III subunit delta'); parB (Putative chromosome-partitioning protein ParB); parA (Chromosome partitioning protein ParA); rsmG (Ribosomal RNA small subunit methyltransferase G); uvrC (UvrABC system protein C); uvrA (UvrABC system protein A); ssb (Single-stranded DNA-binding protein); dnaX (DNA polymerase III subunit tau); ruvB (Holliday junction ATP-dependent DNA helicase RuvB); ruvC (Crossover junction endodeoxyribonuclease RuvC); ruvA (Holliday junction ATP-dependent DNA helicase RuvA); lexA (LexA repressor); dinB_2 (DNA polymerase IV)
DNA damage, and DNA replication: pcrA (ATP-dependent DNA helicase PcrA); SJM36092.1 (DNA polymerase III subunit delta); recN (DNA repair protein RecN); holC (DNA polymerase III subunit chi); recR (Recombination protein RecR); recA (Recombinase A); recX (Regulatory protein RecX); rep (ATP-dependent DNA helicase Rep); dnaQ (DNA polymerase III subunit epsilon); sbcD (Nuclease SbcCD subunit D); sbcC (Nuclease SbcCD subunit C); polA (DNA polymerase I); dnaE (DNA polymerase III subunit alpha); mfd (Transcription-repair-coupling factor); rnhB (Ribonuclease HII); mutS (DNA mismatch repair protein MutS); radA (Hypothetical protein); mutL (DNA mismatch repair protein MutL); recJ (Single-stranded-DNA-specific exonuclease RecJ); uvrB (UvrABC system protein B); dnaG (DNA primase); dnaA (Chromosomal replication initiator protein DnaA); dnaN (DNA polymerase III subunit beta); recF (DNA replication and repair protein RecF); dnaB (Replicative DNA helicase); recO (DNA repair protein RecO); priA (Primosomal protein N); exoX (Exodeoxyribonuclease 10); holB (DNA polymerase III subunit delta'); uvrC (UvrABC system protein C); uvrA (UvrABC system protein A); ssb (Single-stranded DNA-binding protein); dnaX (DNA polymerase III subunit tau); ruvB (Holliday junction ATP-dependent DNA helicase RuvB); ruvC (Crossover junction endodeoxyribonuclease RuvC); ruvA (Holliday junction ATP-dependent DNA helicase RuvA); lexA (LexA repressor); dinB_2 (DNA polymerase IV)
DNA damage, and UvrD/REP helicase N-terminal domain: pcrA (ATP-dependent DNA helicase PcrA); recN (DNA repair protein RecN); recR (Recombination protein RecR); recA (Recombinase A); recX (Regulatory protein RecX); rep (ATP-dependent DNA helicase Rep); sbcD (Nuclease SbcCD subunit D); sbcC (Nuclease SbcCD subunit C); polA (DNA polymerase I); mfd (Transcription-repair-coupling factor); rnhB (Ribonuclease HII); mutS (DNA mismatch repair protein MutS); radA (Hypothetical protein); mutL (DNA mismatch repair protein MutL); uvrB (UvrABC system protein B); dnaN (DNA polymerase III subunit beta); recF (DNA replication and repair protein RecF); recO (DNA repair protein RecO); uvrC (UvrABC system protein C); uvrA (UvrABC system protein A); ruvB (Holliday junction ATP-dependent DNA helicase RuvB); ruvC (Crossover junction endodeoxyribonuclease RuvC); ruvA (Holliday junction ATP-dependent DNA helicase RuvA); lexA (LexA repressor); dinB_2 (DNA polymerase IV)
Mixed, incl. DNA repair complex, and Damaged DNA binding: pcrA (ATP-dependent DNA helicase PcrA); recA (Recombinase A); recX (Regulatory protein RecX); rep (ATP-dependent DNA helicase Rep); sbcD (Nuclease SbcCD subunit D); sbcC (Nuclease SbcCD subunit C); polA (DNA polymerase I); rnhB (Ribonuclease HII); mutS (DNA mismatch repair protein MutS); radA (Hypothetical protein); mutL (DNA mismatch repair protein MutL); uvrB (UvrABC system protein B); dnaN (DNA polymerase III subunit beta); uvrC (UvrABC system protein C); uvrA (UvrABC system protein A); lexA (LexA repressor); dinB_2 (DNA polymerase IV)
DNA repair complex, and UvrD/REP helicase N-terminal domain: pcrA (ATP-dependent DNA helicase PcrA); rep (ATP-dependent DNA helicase Rep); sbcD (Nuclease SbcCD subunit D); sbcC (Nuclease SbcCD subunit C); polA (DNA polymerase I); mutS (DNA mismatch repair protein MutS); mutL (DNA mismatch repair protein MutL); uvrB (UvrABC system protein B); dnaN (DNA polymerase III subunit beta); uvrC (UvrABC system protein C); uvrA (UvrABC system protein A)
Mismatched DNA binding, and DNA-directed DNA polymerase: pcrA (ATP-dependent DNA helicase PcrA); polA (DNA polymerase I); mutS (DNA mismatch repair protein MutS); mutL (DNA mismatch repair protein MutL); dnaN (DNA polymerase III subunit beta)
DNA recombination and repair protein RecA-like, ATP-binding domain, and UmuC domain: recA (Recombinase A); recX (Regulatory protein RecX); radA (Hypothetical protein); lexA (LexA repressor); dinB_2 (DNA polymerase IV)
Holliday junction resolvase complex, and UvrB, interaction domain: recN (DNA repair protein RecN); mfd (Transcription-repair-coupling factor); ruvB (Holliday junction ATP-dependent DNA helicase RuvB); ruvC (Crossover junction endodeoxyribonuclease RuvC); ruvA (Holliday junction ATP-dependent DNA helicase RuvA)
DNA replication, and DNA polymerase complex: SJM36092.1 (DNA polymerase III subunit delta); holC (DNA polymerase III subunit chi); dnaQ (DNA polymerase III subunit epsilon); dnaE (DNA polymerase III subunit alpha); recJ (Single-stranded-DNA-specific exonuclease RecJ); dnaG (DNA primase); dnaA (Chromosomal replication initiator protein DnaA); dnaB (Replicative DNA helicase); priA (Primosomal protein N); exoX (Exodeoxyribonuclease 10); holB (DNA polymerase III subunit delta'); ssb (Single-stranded DNA-binding protein); dnaX (DNA polymerase III subunit tau)
DNA polymerase complex: SJM36092.1 (DNA polymerase III subunit delta); holC (DNA polymerase III subunit chi); dnaE (DNA polymerase III subunit alpha); holB (DNA polymerase III subunit delta'); dnaX (DNA polymerase III subunit tau)
Primosome, and DHHA1 domain: recJ (Single-stranded-DNA-specific exonuclease RecJ); dnaG (DNA primase); dnaA (Chromosomal replication initiator protein DnaA); dnaB (Replicative DNA helicase); priA (Primosomal protein N); ssb (Single-stranded DNA-binding protein)
Chromosome partition, and AAA domain: xerD (Tyrosine recombinase XerD); xerC (Tyrosine recombinase XerC); ftsK (DNA translocase FtsK); parB (Putative chromosome-partitioning protein ParB); parA (Chromosome partitioning protein ParA); rsmG (Ribosomal RNA small subunit methyltransferase G)
DNA topoisomerase, type IIA-like domain superfamily: gyrA (DNA gyrase subunit A); parC (DNA topoisomerase 4 subunit A); gyrB (DNA gyrase subunit B); parE (DNA topoisomerase 4 subunit B); yacG (DNA gyrase inhibitor YacG)
HhH-GPD domain, and DNA dealkylation: alkA (DNA-3-methyladenine glycosylase 2); ogt (Methylated-DNA--protein-cysteine methyltransferase); nth (Endonuclease III); xthA (Exodeoxyribonuclease III); ung (Uracil-DNA glycosylase); mutY (A/G-specific adenine glycosylase)
Mixed, incl. Helicase superfamily c-terminal domain, and HIT-like domain: rapA (RNA polymerase-associated protein RapA); acuC (Acetoin utilization protein AcuC); dinB_1 (DNA polymerase IV); mutT (8-oxo-dGTP diphosphatase); SJM36612.1 (Type I restriction enzyme EcoKI subunit R); apaH (Bis(5'-nucleosyl)-tetraphosphatase [symmetrical]); rebO (Flavin-dependent L-tryptophan oxidase RebO precursor); SJM37908.1 (HIT domain protein); fkpA (Putative FKBP-type peptidyl-prolyl cis-trans isomerase FkpA precursor); SJM38117.1 (Hypothetical protein); SJM38142.1 (HIT-like protein); estB (Carboxylesterase 2); inlA (Internalin-A precursor)
SNF2, N-terminal, and Amine oxidase: rapA (RNA polymerase-associated protein RapA); acuC (Acetoin utilization protein AcuC); rebO (Flavin-dependent L-tryptophan oxidase RebO precursor); SJM37908.1 (HIT domain protein); SJM38117.1 (Hypothetical protein)
Tricarboxylic acid cycle, and Aldehyde dehydrogenase domain: yfmT (Putative aldehyde dehydrogenase YfmT); acsA_1 (Acetyl-coenzyme A synthetase); mmsA (Methylmalonate-semialdehyde dehydrogenase [acylating]); acn (Aconitate hydratase); davT_1 (5-aminovalerate aminotransferase DavT); gabD_1 (Succinate-semialdehyde dehydrogenase [NADP(+)] GabD); gltA (Citrate synthase); sdhC (Succinate dehydrogenase cytochrome b556 subunit); sdhD (Succinate dehydrogenase hydrophobic membrane anchor subunit); sdhA (Succinate dehydrogenase flavoprotein subunit); sdhB (Succinate dehydrogenase iron-sulfur subunit); sucC (Succinyl-CoA ligase [ADP-forming] subunit beta); sucD (Succinyl-CoA ligase [ADP-forming] subunit alpha); glcB (Malate synthase G); mii (3-methylitaconate isomerase); acnA (Aconitate hydratase 1); prpC (2-methylcitrate synthase); prpB (Methylisocitrate lyase); acoD (Acetaldehyde dehydrogenase 2); adhT (Alcohol dehydrogenase); mdh (Malate dehydrogenase); fumC (Fumarate hydratase class II); pta (Phosphate acetyltransferase); ackA (Acetate kinase); acsA_2 (Acetyl-coenzyme A synthetase); acsA_3 (Acetyl-coenzyme A synthetase); adhB (Alcohol dehydrogenase 2); acnB (Aconitate hydratase 2); maeB (NADP-dependent malic enzyme); gabD_3 (Succinate-semialdehyde dehydrogenase [NADP(+)] GabD); SJM38212.1 (Isocitrate lyase); sad (Succinate semialdehyde dehydrogenase [NAD(P)+] Sad); calB (Coniferyl aldehyde dehydrogenase)
Tricarboxylic acid cycle, and Aldehyde dehydrogenase, cysteine active site: acn (Aconitate hydratase); davT_1 (5-aminovalerate aminotransferase DavT); gabD_1 (Succinate-semialdehyde dehydrogenase [NADP(+)] GabD); gltA (Citrate synthase); sdhC (Succinate dehydrogenase cytochrome b556 subunit); sdhD (Succinate dehydrogenase hydrophobic membrane anchor subunit); sdhA (Succinate dehydrogenase flavoprotein subunit); sdhB (Succinate dehydrogenase iron-sulfur subunit); sucC (Succinyl-CoA ligase [ADP-forming] subunit beta); sucD (Succinyl-CoA ligase [ADP-forming] subunit alpha); glcB (Malate synthase G); mii (3-methylitaconate isomerase); acnA (Aconitate hydratase 1); prpC (2-methylcitrate synthase); prpB (Methylisocitrate lyase); mdh (Malate dehydrogenase); fumC (Fumarate hydratase class II); acnB (Aconitate hydratase 2); maeB (NADP-dependent malic enzyme); SJM38212.1 (Isocitrate lyase); sad (Succinate semialdehyde dehydrogenase [NAD(P)+] Sad)
Mixed, incl. TAT protein transport complex, and Rhomboid family: aarA (Rhomboid protease AarA); mipA (MltA-interacting protein precursor); SJM36501.1 (Hypothetical protein); tatA (Sec-independent protein translocase protein TatA); tatB (Sec-independent protein translocase protein TatB); tatC (Sec-independent protein translocase protein TatC); SJM37662.1 (OmpA-like transmembrane domain protein); SJM37663.1 (Hypothetical protein); hflK (Modulator of FtsH protease HflK); SJM37759.1 (Intramembrane serine protease GlpG); ftsH_2 (ATP-dependent zinc metalloprotease FtsH)
TAT protein transport complex, and Molecular adaptor activity: aarA (Rhomboid protease AarA); mipA (MltA-interacting protein precursor); SJM36501.1 (Hypothetical protein); tatA (Sec-independent protein translocase protein TatA); tatB (Sec-independent protein translocase protein TatB); tatC (Sec-independent protein translocase protein TatC)
Mixed, incl. Band 7/SPFH domain superfamily, and Rhomboid family: SJM37662.1 (OmpA-like transmembrane domain protein); SJM37663.1 (Hypothetical protein); hflK (Modulator of FtsH protease HflK); SJM37759.1 (Intramembrane serine protease GlpG); ftsH_2 (ATP-dependent zinc metalloprotease FtsH)
Tricarboxylic acid cycle, and Succinate dehydrogenase activity: gltA (Citrate synthase); sdhC (Succinate dehydrogenase cytochrome b556 subunit); sdhD (Succinate dehydrogenase hydrophobic membrane anchor subunit); sdhA (Succinate dehydrogenase flavoprotein subunit); sdhB (Succinate dehydrogenase iron-sulfur subunit); sucC (Succinyl-CoA ligase [ADP-forming] subunit beta); sucD (Succinyl-CoA ligase [ADP-forming] subunit alpha); glcB (Malate synthase G); mdh (Malate dehydrogenase); fumC (Fumarate hydratase class II); maeB (NADP-dependent malic enzyme); SJM38212.1 (Isocitrate lyase)
Mixed, incl. Porin activity, and Protein transport: oprF_1 (Outer membrane porin F precursor); macA (Macrolide export protein MacA); macB (Macrolide export ATP-binding/permease protein MacB); SJM36098.1 (Membrane-bound lytic murein transglycosylase D); lolD_1 (Lipoprotein-releasing system ATP-binding protein LolD); SJM36208.1 (Outer membrane protein Omp38 precursor); yiaD (Putative lipoprotein YiaD precursor); nhaP2_1 (K(+)/H(+) antiporter NhaP2); SJM36450.1 (ABC-2 family transporter protein); SJM36451.1 (ABC-2 family transporter protein); mdtN (Multidrug resistance protein MdtN); SJM36453.1 (Outer membrane efflux protein); lytH (L-Ala--D-Glu endopeptidase precursor); SJM36561.1 (CAAX amino terminal protease self-immunity); SJM36562.1 (Alpha/beta hydrolase family protein); sppA (Putative signal peptide peptidase SppA); SJM36564.1 (ComEC family competence protein); lolD_2 (Lipoprotein-releasing system ATP-binding protein LolD); lolE (Lipoprotein-releasing system transmembrane protein LolE); slt_1 (Soluble lytic murein transglycosylase precursor); slt_2 (Soluble lytic murein transglycosylase precursor); SJM37237.1 (Hypothetical protein); pal (Outer membrane protein P6 precursor); SJM37367.1 (Hypothetical protein); mdtE (Multidrug resistance protein MdtE precursor); mdtC (Multidrug resistance protein MdtC); exbB_1 (Biopolymer transport protein ExbB); exbD_1 (Biopolymer transport protein ExbD); SJM37550.1 (Hypothetical protein); SJM37551.1 (Translocation protein TolB); degS (Serine endoprotease DegS); mucD (Putative periplasmic serine endoprotease DegP-like precursor); SJM37656.1 (Hypothetical protein); SJM37660.1 (Hypothetical protein); SJM37661.1 (Hypothetical protein); oprM (Outer membrane protein OprM precursor); mexB (Multidrug resistance protein MexB); acrA (Multidrug efflux pump subunit AcrA precursor); lolA (Outer-membrane lipoprotein carrier protein precursor); psaB (Photosystem I P700 chlorophyll a apoprotein A2); oprF_2 (Outer membrane porin F precursor); mltF (Membrane-bound lytic murein transglycosylase F precursor); mltD (Membrane-bound lytic murein transglycosylase D precursor); hemR (Hemin receptor precursor); SJM38259.1 (Gram-negative bacterial tonB protein); exbB_2 (Biopolymer transport protein ExbB); exbD_2 (Biopolymer transport protein ExbD); nlpD (Murein hydrolase activator NlpD precursor); btuB (Vitamin B12 transporter BtuB precursor)
Mixed, incl. Porin activity, and Transglycosylase SLT domain: oprF_1 (Outer membrane porin F precursor); SJM36098.1 (Membrane-bound lytic murein transglycosylase D); SJM36208.1 (Outer membrane protein Omp38 precursor); yiaD (Putative lipoprotein YiaD precursor); lytH (L-Ala--D-Glu endopeptidase precursor); slt_1 (Soluble lytic murein transglycosylase precursor); slt_2 (Soluble lytic murein transglycosylase precursor); SJM37237.1 (Hypothetical protein); pal (Outer membrane protein P6 precursor); SJM37367.1 (Hypothetical protein); exbB_1 (Biopolymer transport protein ExbB); exbD_1 (Biopolymer transport protein ExbD); SJM37550.1 (Hypothetical protein); SJM37551.1 (Translocation protein TolB); degS (Serine endoprotease DegS); mucD (Putative periplasmic serine endoprotease DegP-like precursor); SJM37660.1 (Hypothetical protein); SJM37661.1 (Hypothetical protein); psaB (Photosystem I P700 chlorophyll a apoprotein A2); oprF_2 (Outer membrane porin F precursor); mltF (Membrane-bound lytic murein transglycosylase F precursor); mltD (Membrane-bound lytic murein transglycosylase D precursor); hemR (Hemin receptor precursor); SJM38259.1 (Gram-negative bacterial tonB protein); exbB_2 (Biopolymer transport protein ExbB); exbD_2 (Biopolymer transport protein ExbD); nlpD (Murein hydrolase activator NlpD precursor); btuB (Vitamin B12 transporter BtuB precursor)
Mixed, incl. Porin activity, and Peptidase S1C: oprF_1 (Outer membrane porin F precursor); yiaD (Putative lipoprotein YiaD precursor); SJM37237.1 (Hypothetical protein); pal (Outer membrane protein P6 precursor); SJM37367.1 (Hypothetical protein); exbB_1 (Biopolymer transport protein ExbB); exbD_1 (Biopolymer transport protein ExbD); SJM37550.1 (Hypothetical protein); SJM37551.1 (Translocation protein TolB); degS (Serine endoprotease DegS); mucD (Putative periplasmic serine endoprotease DegP-like precursor); SJM37660.1 (Hypothetical protein); SJM37661.1 (Hypothetical protein); oprF_2 (Outer membrane porin F precursor); hemR (Hemin receptor precursor); SJM38259.1 (Gram-negative bacterial tonB protein); exbB_2 (Biopolymer transport protein ExbB); exbD_2 (Biopolymer transport protein ExbD); btuB (Vitamin B12 transporter BtuB precursor)
Mixed, incl. TonB box, and MotA/TolQ/ExbB proton channel: SJM37237.1 (Hypothetical protein); pal (Outer membrane protein P6 precursor); exbB_1 (Biopolymer transport protein ExbB); exbD_1 (Biopolymer transport protein ExbD); SJM37550.1 (Hypothetical protein); SJM37551.1 (Translocation protein TolB); hemR (Hemin receptor precursor); SJM38259.1 (Gram-negative bacterial tonB protein); exbB_2 (Biopolymer transport protein ExbB); exbD_2 (Biopolymer transport protein ExbD); btuB (Vitamin B12 transporter BtuB precursor)
Mixed, incl. TonB box, and MotA/TolQ/ExbB proton channel: SJM37237.1 (Hypothetical protein); hemR (Hemin receptor precursor); SJM38259.1 (Gram-negative bacterial tonB protein); exbB_2 (Biopolymer transport protein ExbB); exbD_2 (Biopolymer transport protein ExbD); btuB (Vitamin B12 transporter BtuB precursor)
Malate metabolic process, and Glyoxylate cycle: gltA (Citrate synthase); glcB (Malate synthase G); mdh (Malate dehydrogenase); fumC (Fumarate hydratase class II); maeB (NADP-dependent malic enzyme); SJM38212.1 (Isocitrate lyase)
Protein import, and Biopolymer transport protein ExbD/TolR: pal (Outer membrane protein P6 precursor); exbB_1 (Biopolymer transport protein ExbB); exbD_1 (Biopolymer transport protein ExbD); SJM37550.1 (Hypothetical protein); SJM37551.1 (Translocation protein TolB)
Peptidase S1C, and OmpA-like transmembrane domain: oprF_1 (Outer membrane porin F precursor); degS (Serine endoprotease DegS); mucD (Putative periplasmic serine endoprotease DegP-like precursor); SJM37660.1 (Hypothetical protein); SJM37661.1 (Hypothetical protein); oprF_2 (Outer membrane porin F precursor)
Transglycosylase SLT domain: SJM36208.1 (Outer membrane protein Omp38 precursor); slt_1 (Soluble lytic murein transglycosylase precursor); slt_2 (Soluble lytic murein transglycosylase precursor); mltF (Membrane-bound lytic murein transglycosylase F precursor); mltD (Membrane-bound lytic murein transglycosylase D precursor)
Mixed, incl. Lipoprotein transport, and RND efflux pump, membrane fusion protein, barrel-sandwich domain: macA (Macrolide export protein MacA); macB (Macrolide export ATP-binding/permease protein MacB); lolD_1 (Lipoprotein-releasing system ATP-binding protein LolD); nhaP2_1 (K(+)/H(+) antiporter NhaP2); SJM36450.1 (ABC-2 family transporter protein); SJM36451.1 (ABC-2 family transporter protein); mdtN (Multidrug resistance protein MdtN); SJM36453.1 (Outer membrane efflux protein); SJM36561.1 (CAAX amino terminal protease self-immunity); SJM36562.1 (Alpha/beta hydrolase family protein); sppA (Putative signal peptide peptidase SppA); SJM36564.1 (ComEC family competence protein); lolD_2 (Lipoprotein-releasing system ATP-binding protein LolD); lolE (Lipoprotein-releasing system transmembrane protein LolE); mdtE (Multidrug resistance protein MdtE precursor); mdtC (Multidrug resistance protein MdtC); SJM37656.1 (Hypothetical protein); oprM (Outer membrane protein OprM precursor); mexB (Multidrug resistance protein MexB); acrA (Multidrug efflux pump subunit AcrA precursor); lolA (Outer-membrane lipoprotein carrier protein precursor)
